One subsystem of 767916.3 (emmamglass/ProbioticsAndWomensHealth), a genome-scale metabolic model of Mycobacterium paraense: 11 reactions and 33 genes.
The model file names no subsystems; reactions are grouped by the subsystem or pathway that their identifiers have in BiGG, VMH, KEGG or MetaCyc, so a group may be only a fragment of its pathway.
Identifiers like myv:G155_01255 are KEGG genes, often of other species, which seem to stand in for this genome's matching genes.

- 2,5-Dioxopentanoate + H2O + NADP <-> NADPH + 2-Oxoglutarate + 2 H+ in the cytosol. 2,5-dioxopentanoate:NADP+ 5-oxidoreductase (EC 1.2.1.26, 1.2.1.3), encoded by myv:G155_01255 or cgd:CR3_4330 or myo:OEM_34260 or myo:OEM_50510 or mshg:MSG_00310 or myo:OEM_06140 or mid:MIP_07359 or mia:OCU_13130 or mir:OCQ_12480 or mia:OCU_17300 or sld:T261_0279 or mav:MAV_1275 or mdu:MDUV_35040 or mmal:CKJ54_04045.
- 2-keto-3-deoxygluconate + NAD <-> 2,5-Diketo-3-deoxy-D-gluconate + NADH + H+ in the cytosol. 2-Dehydro-3-deoxy-D-gluconate:NAD+ 5-oxidoreductase (EC 1.1.1.125, 1.1.1.127), encoded by gme:Gmet_2206 or mtea:DK419_01510 or now:GBF35_26585 or ntd:EGO55_18065 or lgu:LG3211_4627.
- Gulonate + NADP <-> Glucuronate + NADPH + H+ in the cytosol. Glucuronate reductase (EC 1.1.1.19), encoded by pmeg:FNZ07_20325.
- beta-D-Xylose + NADP <-> D-Xylonolactone + NADPH + H+ in the cytosol. D-xylose:NADP+ 1-oxidoreductase (EC 1.1.1.179), encoded by tra:Trad_0849 or pxl:BS614_15630 or hvo:HVO_B0029.
- NAD + beta-D-Xylose <-> NADH + H+ + D-Xylonolactone in the cytosol. D-xylose:NAD+ 1-oxidoreductase (EC 1.1.1.121), encoded by tra:Trad_0849 or pxl:BS614_15630 or hvo:HVO_B0029.
- Ribitol + NAD <-> alpha-D-Ribulose + NADH + H+ in the cytosol. Ribitol:NAD+ 2-oxidoreductase (EC 1.1.1.56), encoded by rle:pRL100461.
- Xylitol + NAD <-> NADH + H+ + D-Lyxulose in the cytosol. 2,3-cis-polyol(DPN) dehydrogenase (C3-5) (EC 1.1.1.9), encoded by mavi:RC58_02205 or bha:BH1951 or mfj:MFLOJ_31770 or bsol:FSW04_02200.
- D-Lyxulose + ATP <-> D-Xylulose5-phosphate + ADP + H+ in the cytosol. Xylulokinase (EC 2.7.1.17), encoded by mmm:W7S_21620.
- 2-Dehydro-3-deoxy-D-xylonate <-> Pyruvate + Glycolaldehyde in the cytosol. 2-Dehydro-3-Deoxy-D-Pentonate Glycolaldehyde-Lyase (Pyruvate-Forming) (EC 4.1.2.28), encoded by skl:C7J89_02195.
- UTP + Glucose-1-phosphate <-> PPi + UDP-glucose in the cytosol. GALU (EC 2.7.7.9), encoded by mter:4434518_00911 or dao:Desac_2149.
- NADP + Xylitol <-> L-Lyxulose + NADPH + H+ in the cytosol. L-xylulose reductase (EC 1.1.1.10), encoded by psei:GCE65_09085.

Genes: myv:G155_01255, cgd:CR3_4330, myo:OEM_34260, myo:OEM_50510, mshg:MSG_00310, myo:OEM_06140, mid:MIP_07359, mia:OCU_13130, mir:OCQ_12480, mia:OCU_17300, sld:T261_0279, mav:MAV_1275, mdu:MDUV_35040, mmal:CKJ54_04045, mmm:W7S_21620, gme:Gmet_2206, mtea:DK419_01510, now:GBF35_26585, ntd:EGO55_18065, lgu:LG3211_4627, pmeg:FNZ07_20325, tra:Trad_0849, pxl:BS614_15630, hvo:HVO_B0029, rle:pRL100461, mavi:RC58_02205, bha:BH1951, mfj:MFLOJ_31770, bsol:FSW04_02200, skl:C7J89_02195, mter:4434518_00911, dao:Desac_2149, psei:GCE65_09085

Subsystem: Pentose and glucuronate interconversions